Pathway: Tyrosine metabolism - Gluconobacter frateurii
KEGG pathway gfa00350
Organism: Gluconobacter frateurii (Prokaryotes > Bacteria > Alphaproteobacteria > Gluconobacter)
Projected from a reference pathway through KEGG orthologs, so not all of it need apply to this organism.
Class: Metabolism > Amino acid metabolism

## Reactions
  L-Tyrosine <=> 3-(4-Hydroxyphenyl)pyruvate. L-Tyrosine + 2-Oxoglutarate <=> 3-(4-Hydroxyphenyl)pyruvate + L-Glutamate (R00734, EC 2.6.1.1, 2.6.1.9). Catalysed by aspartate aminotransferase: MKW11_01010, MKW11_01015, MKW11_03455; histidinol-phosphate aminotransferase: hisC (MKW11_08735), MKW11_12920, MKW11_14235.
  3,4-Dihydroxy-L-phenylalanine => Dopamine. 3,4-Dihydroxy-L-phenylalanine <=> Dopamine + CO2 (R02080, EC 4.1.1.28). Catalysed by aromatic-L-amino-acid/L-tryptophan decarboxylase: MKW11_00295.
  L-Tyrosine => Tyramine. L-Tyrosine <=> Tyramine + CO2 (R00736, EC 4.1.1.28). Catalysed by aromatic-L-amino-acid/L-tryptophan decarboxylase: MKW11_00295.
  Succinate semialdehyde => Succinate. Succinate semialdehyde + NAD+ + H2O <=> Succinate + NADH + H+ (R00713, EC 1.2.1.16). Catalysed by succinate-semialdehyde dehydrogenase / glutarate-semialdehyde dehydrogenase: MKW11_06045, MKW11_12865, MKW11_13115.
  Succinate semialdehyde => Succinate. Succinate semialdehyde + NADP+ + H2O <=> Succinate + NADPH + H+ (R00714, EC 1.2.1.16, 1.2.1.79). Catalysed by succinate-semialdehyde dehydrogenase / glutarate-semialdehyde dehydrogenase: MKW11_06045, MKW11_12865, MKW11_13115.
  3,4-Dihydroxyphenylethyleneglycol <=> 3,4-Dihydroxymandelaldehyde. 3,4-Dihydroxyphenylethyleneglycol + NAD+ <=> 3,4-Dihydroxymandelaldehyde + NADH + H+ (R04880, EC 1.1.1.1). Catalysed by S-(hydroxymethyl)glutathione dehydrogenase / alcohol dehydrogenase: MKW11_10450; alcohol dehydrogenase, propanol-preferring: adhP (MKW11_01720), MKW11_01725.
